One subsystem of AGORA2 Clostridium botulinum A3 str Loch Maree, a genome-scale metabolic model of Clostridium botulinum A3 str Loch Maree, version 2.01: 3 reactions and 5 genes.

reaction | equation | compartment | EC | gene rule | PMID
UDP-apiose:apigenin 7-O-beta-D-glucoside 2-O-beta-D-apiofuranosyltransferase | Apigenin 7-O-beta-D-glucoside + UDP-apiose <=> Apigenin 7-O-[beta-D-apiosyl-(1->2)-beta-D-glucoside] + proton + UDP | cytosol | - | CLK_RS15330 | -
sucrose hydrolyzing enzyme | Water + Sucrose => D-Fructose + D-glucose | cytosol | 3.2.1.26 | WP_012343658.1 | -
Vicianin hydrolase | Benzaldehyde cyanohydrin + Vicianose <=> Water + (R)-Vicianin | cytosol | - | CLK_RS01595 or CLK_RS01540 or CLK_RS01675 | -

Genes: CLK_RS15330, WP_012343658.1, CLK_RS01595, CLK_RS01540, CLK_RS01675

Subsystem: Plant polysaccharide degradation